Poly-(R)-3-hydroxybutanoate biosynthesis in Variibacter gotjawalensis

Class: Biopolymer metabolism. Proteins placed by automatic annotation (unreviewed entries).

Other members. Genes: GJW-30_1_03920 (A0A0S3PZP7)
